Gamma-glutamyl cycle

Organism: Arabidopsis halleri
Source: Plant Reactome R-AHA-1119342

Inferred computationally, by protein orthology, from the curated rice pathway; names of forms and residue numbers follow that pathway's proteins.

Part of: Cofactor biosyntheses

Steps (the source gives no order):

Reaction 1: 5-oxoprolinase (ATP-hydrolysing)
Reaction: OPRO + H2O + ATP → L-Glu + Pi + ADP
Compartment: cytosol
Enzyme or catalyst: g20624, 5-oxoprolinase (ATP-hydrolyzing) activity (EC 3.5.2.9)
Where:
  OPRO = 5-oxo-L-prolinate
  L-Glu = L-glutamate(1-)

Reaction 2: glutathione synthetase
Reaction: gGluCys + ATP + Gly → GSH + Pi + ADP
Compartment: cytosol
Enzyme or catalyst: g29585, glutathione synthase activity (EC 6.3.2.3)
Where:
  gGluCys = L-gamma-glutamyl-L-cysteinate(1-)
  Gly = glycine zwitterion
  GSH = glutathionate(1-)

Participating genes (2): g20624, g29585